L-threonine biosynthesis in Elizabethkingia argenteiflava

Class: Amino-acid biosynthesis. Proteins placed by automatic annotation (unreviewed entries).

Sub-pathway: L-threonine from L-aspartate
Step 1 of 5: aspartate kinase (EC 2.7.2.4). Genes: GNY06_07405 (A0A845PXK5)
  L-aspartate + ATP = 4-phospho-L-aspartate + ADP [RHEA:23776]
Step 1 of 5: aspartate kinase (EC 2.7.2.4); homoserine dehydrogenase (EC 1.1.1.3). Genes: thrA (GNY06_01220, A0A845PNZ8), thrA (GNY06_06330, A0A845PVK2)
  L-aspartate + ATP = 4-phospho-L-aspartate + ADP [RHEA:23776]
  L-homoserine + NAD(+) = L-aspartate 4-semialdehyde + NADH + H(+) [RHEA:15757]
  L-homoserine + NADP(+) = L-aspartate 4-semialdehyde + NADPH + H(+) [RHEA:15761]
Step 2 of 5: aspartate-semialdehyde dehydrogenase (EC 1.2.1.11). Genes: asd (GNY06_11745, A0A845PYM2)
  L-aspartate 4-semialdehyde + phosphate + NADP(+) = 4-phospho-L-aspartate + NADPH + H(+) [RHEA:24284]
Step 4 of 5: homoserine kinase (EC 2.7.1.39). Genes: thrB (GNY06_06325, A0A845PY48)
  L-homoserine + ATP = O-phospho-L-homoserine + ADP + H(+) [RHEA:13985]
